Aromatic Compounds Degradation, B Ketoadipate pathway in Pseudomonas chlororaphis
Subsystem of Pseudomonas chlororaphis (jmcamza/biotech-strains-gems), a genome-scale metabolic model of Pseudomonas chlororaphis. It holds 22 reactions and 21 genes.
The model file names no subsystems; reactions are grouped by the subsystem or pathway that their identifiers have in BiGG, VMH, KEGG or MetaCyc, so a group may be only a fragment of its pathway.

1. 4-Coumarate:Coa Ligase (AMP-Forming) (4CMCOAS), EC 6.2.1.12
   ATP + Coenzyme A + Trans 4 Hydroxycinnamate => AMP + Diphosphate + P coumaroyl CoA C30H38N7O18P3S1  (cytosol)
   Genes: WP_038633244.1

2. Enoyl CoA hydratasealdolase (COCOAHA)
   H2O + P coumaroyl CoA C30H38N7O18P3S1 => Acetyl-CoA + 4-Hydroxybenzaldehyde  (cytosol)
   Genes: WP_009049514.1

3. 4 hydroxybenzoate NADPHoxygen oxidoreductase  3 hydroxylating (4HBHYOX), EC 1.14.13.33
   4-Hydroxybenzoate + H+ + Nicotinamide adenine dinucleotide phosphate - reduced + O2 => H2O + Nicotinamide adenine dinucleotide phosphate + 3,4-Dihydroxybenzoate  (cytosol)
   Genes: WP_038634736.1

4. Protocatechuate 3 4 dioxygenase (PCADYOX), EC 1.13.11.3
   O2 + 3,4-Dihydroxybenzoate => 2 H+ + Cis,cis-Butadiene-1,2,4-tricarboxylate  (cytosol)
   Genes: WP_009050995.1 and WP_038635294.1

5. MUCCY kt (MUCCY_kt), EC 5.5.1.2
   H+ + Cis,cis-Butadiene-1,2,4-tricarboxylate => 4-Carboxymuconolactone  (cytosol)
   Genes: WP_038630787.1

6. 4CMLCL kt (4CMLCL_kt), EC 4.1.1.44
   H+ + 4-Carboxymuconolactone => CO2 + 5-Oxo-4,5-dihydrofuran-2-acetate  (cytosol)
   Genes: WP_009047408.1

7. Mucolactone isomerase (MUCLI), EC 5.3.3.4
   Mucolactone <=> 5-Oxo-4,5-dihydrofuran-2-acetate  (cytosol)
   Genes: WP_009044734.1

8. 3-oxoadipate enol-lactone hydrolase (OXOAEL), EC 3.1.1.24
   H2O + 5-Oxo-4,5-dihydrofuran-2-acetate => H+ + 3-Oxoadipate  (cytosol)
   Genes: WP_038630789.1 or WP_038630950.1

9. Benzoate 1,2-dioxygenase (BZ12DOX), EC 1.14.12.10
   H+ + Nicotinamide adenine dinucleotide - reduced + O2 + Benzoate => Nicotinamide adenine dinucleotide + Cis-1,2-Dihydroxycyclohexa-3,5-diene-1-carboxylate  (cytosol)
   Genes: (WP_016702337.1 and WP_038633815.1) or (WP_009049928.1 and WP_016702337.1 and WP_038633815.1)

10. 1,2-dihydrodihydroxybenzoate dehydrogenase (BZDIOLDH), EC 1.3.1.25
   Nicotinamide adenine dinucleotide + Cis-1,2-Dihydroxycyclohexa-3,5-diene-1-carboxylate => CO2 + Nicotinamide adenine dinucleotide - reduced + Catechol  (cytosol)
   Genes: WP_038633812.1

11. Catechol 1,2-dioxygenase; (CATDOX), EC 1.13.11.1
   O2 + Catechol => 2 H+ + Cis,cis-Muconate  (cytosol)
   Genes: WP_038633821.1

12. Muconate cycloisomerase (MUCCYCI), EC 5.5.1.1
   H+ + Cis,cis-Muconate <=> Mucolactone  (cytosol)
   Genes: WP_038636770.1

13. Feruloyl coenzyme A synthetase  AMP forming (CAFFCOA), EC 6.2.1.12
   ATP + Coenzyme A + 3,4-Dihydroxy-trans-cinnamate => AMP + Diphosphate + Caffeoyl-CoA  (cytosol)
   Genes: WP_038633244.1

14. Enoyl CoA hydratasealdolase (CACOAHA)
   H2O + Caffeoyl-CoA => Acetyl-CoA + 3,4-dihydroxybenzaldehyde  (cytosol)
   Genes: WP_009049514.1

15. VNDH 3 (VNDH_3)
   H2O + Nicotinamide adenine dinucleotide + 3,4-dihydroxybenzaldehyde => 2 H+ + Nicotinamide adenine dinucleotide - reduced + 3,4-Dihydroxybenzoate  (cytosol)
   Genes: WP_038633247.1

16. Coniferyl alcohol dehydrogenase (COALCDH)
   Nicotinamide adenine dinucleotide + Coniferol => H+ + Nicotinamide adenine dinucleotide - reduced + Coniferyl aldehyde  (cytosol)

17. Coniferyl aldehyde dehydrogenase (COALDDH), EC 1.2.1.68
   H2O + Nicotinamide adenine dinucleotide + Coniferyl aldehyde => 2 H+ + Nicotinamide adenine dinucleotide - reduced + Ferulate  (cytosol)
   Genes: WP_038636068.1

18. Feruloyl coenzyme A synthetase  AMP forming (FERULCOAS), EC 6.2.1.34
   ATP + Coenzyme A + Ferulate => AMP + Diphosphate + Feruloyl-CoA  (cytosol)
   Genes: WP_038633244.1

19. Enoyl coa hydratasealdolase (FCOAHA), EC 4.1.2.41
   H2O + Feruloyl-CoA => Acetyl-CoA + Vanillin  (cytosol)
   Genes: WP_009049514.1

20. VanillinNAD oxidoreductase (VNDH), EC 1.2.1.67
   H2O + Nicotinamide adenine dinucleotide + Vanillin => 2 H+ + Nicotinamide adenine dinucleotide - reduced + Vanillate  (cytosol)
   Genes: WP_038633247.1

21. Vanillateoxygen oxidoreductase  demethylating (VNTDM), EC 1.14.13.82
   H+ + Nicotinamide adenine dinucleotide - reduced + O2 + Vanillate => Formaldehyde + H2O + Nicotinamide adenine dinucleotide + 3,4-Dihydroxybenzoate  (cytosol)
   Genes: WP_038631884.1 and WP_038631886.1

22. Dehydroshikimate dehydratase (DHSKDH), EC 4.2.1.118
   3-Dehydroshikimate => H2O + 3,4-Dihydroxybenzoate  (cytosol)
   Genes: WP_009050987.1

Genes: WP_038633244.1, WP_009047408.1, WP_038634736.1, WP_016702337.1, WP_038633815.1, WP_009049928.1, WP_038633812.1, WP_009049514.1, WP_038633821.1, WP_038636068.1, WP_009050987.1, WP_038636770.1, WP_038630787.1, WP_009044734.1, WP_038630789.1, WP_038630950.1, WP_009050995.1, WP_038635294.1, WP_038633247.1, WP_038631884.1, WP_038631886.1